AMP biosynthesis via salvage pathway in Terriglobus saanensis SP1PR4

Class: Purine metabolism. Proteins placed by automatic annotation (unreviewed entries).

Sub-pathway: AMP from ADP
Step 1 of 1: adenylate kinase (EC 2.7.4.3). Genes: adk (AciPR4_3215, E8V7J7)
  AMP + ATP = 2 ADP [RHEA:12973]

Sub-pathway: AMP from adenine
Step 1 of 1: adenine phosphoribosyltransferase (EC 2.4.2.7). Genes: apt (AciPR4_1253, E8UZ60)
  AMP + diphosphate = 5-phospho-alpha-D-ribose 1-diphosphate + adenine [RHEA:16609]
